AGORA2 Cronobacter sakazakii ES15: Pyrimidine catabolism
Organism: Cronobacter sakazakii ES15
16 reactions and 18 genes.

reaction | equation | compartment | EC | gene rule | PMID
2DOHMC5DPT: ATP:2-deoxy-5-hydroxymethylcytidine-5-diphosphate phosphotransferase | 2-Deoxy-5-hydroxymethylcytidine-5-diphosphate + ATP ⇌ 2-Deoxy-5-hydroxymethylcytidine-5-triphosphate + ADP | cytosol | - | ndk | -
CSND: Cytosine Deaminase | cytosine + H2O + H+ → Ammonium + uracil | cytosol | 3.5.4.1 | WP_014729662.1 or ES15_RS16905 | -
PYNP2r: Pyrimidine-Nucleoside Phosphorylase (Uracil) | phosphate + Uridine ⇌ alpha-D-Ribose 1-phosphate + uracil | cytosol | 2.4.2.2, 2.4.2.3 | udp or ES15_RS18390 | -
DCTPAH: dCTP aminohydrolase (dUMP-forming) | dCTP + 2 H2O → dUMP + Ammonium + Diphosphate | cytosol | - | WP_014728494.1 or ES15_RS06770 | -
NTD1: 5-Nucleotidase (dUMP) | dUMP + H2O → Deoxyuridine + phosphate | cytosol | 3.1.3.5, 3.1.3.89 | ES15_RS14415 or ES15_RS04050 | -
DHPM1: Dihydropyrimidinase (5, 6-Dihydrouracil) | 5,6-dihydrouracil + H2O → N-carbamoyl-beta-alaninate + H+ | cytosol | 3.5.2.2 | ES15_RS10200 | -
DHPM2: Dihydropyrimidinase (Dihydrothymine) | 5,6-dihydrothymine + H2O → 3-Ureidoisobutyrate + H+ | cytosol | 3.5.2.2 | ES15_RS10200 | -
DUTPDP: DUTP Diphosphatase | dUTP + H2O → dUMP + H+ + Diphosphate | cytosol | 3.6.1.-, 3.6.1.23, 3.6.1.9 | (dut or ES15_RS00350) or (ES15_RS03200 or WP_004385596.1 or ybjG) | -
MCSNAH1r: 5-Methylcytosine aminohydrolase | 5-Methylcytosine + H2O + H+ → Ammonium + Thymine | cytosol | 3.5.4.1 | ES15_RS16905 or WP_014729662.1 | -
TMDPP: Thymidine Phosphorylase | phosphate + Thymidine ⇌ 2-Deoxy-D-ribose 1-phosphate + Thymine | cytosol | 2.4.2.2, 2.4.2.4 | WP_014729650.1 or ES15_RS16745 | -
NTD2: 5-Nucleotidase (UMP) | H2O + UMP → phosphate + Uridine | cytosol | 3.1.3.5 | ES15_RS14415 | -
NTD3: 5-Nucleotidase (dCMP) | dCMP + H2O → Deoxycytidine + phosphate | cytosol | 3.1.3.5, 3.1.3.89 | ES15_RS14415 | -
DCYTD: Deoxycytidine Deaminase | Deoxycytidine + H2O + H+ → Deoxyuridine + Ammonium | cytosol | 3.5.4.5 | (ES15_RS06770 or WP_014728494.1) or ES15_RS14285 | -
NTD4: 5-Nucleotidase (CMP) | CMP + H2O → Cytidine + phosphate | cytosol | 3.1.3.5, 3.1.3.91 | ES15_RS14415 | -
CYTD: Cytidine Deaminase | Cytidine + H2O + H+ → Ammonium + Uridine | cytosol | 3.5.4.5 | (WP_014728494.1 or ES15_RS06770) or ES15_RS14285 | -
NTD5: 5-Nucleotidase (dTMP) | dTMP + H2O → phosphate + Thymidine | cytosol | 3.1.3.35, 3.1.3.5, 3.1.3.89 | ES15_RS14415 | -